Pathway: Thiamine metabolism - Roseiflexus castenholzii
KEGG pathway rca00730
Organism: Roseiflexus castenholzii (Prokaryotes > Bacteria > Chloroflexota > Roseiflexus)
Derived from the reference map by orthology, which does not show that the pathway is active here.
Class: Metabolism > Metabolism of cofactors and vitamins

## Thiamine salvage pathway, HMP/HET => TMP (module M00899, complete in this genome)
Step 1: 5-(2-Hydroxyethyl)-4-methylthiazole => 4-Methyl-5-(2-phosphooxyethyl)thiazole. ATP + 5-(2-Hydroxyethyl)-4-methylthiazole <=> ADP + 4-Methyl-5-(2-phosphooxyethyl)thiazole (R04448, EC 2.7.1.50). Catalysed by hydroxyethylthiazole kinase: Rcas_4122.
Step 2: New starting compound: 4-Amino-5-hydroxymethyl-2-methylpyrimidine => 4-Amino-2-methyl-5-(phosphooxymethyl)pyrimidine. ATP + 4-Amino-5-hydroxymethyl-2-methylpyrimidine <=> ADP + 4-Amino-2-methyl-5-(phosphooxymethyl)pyrimidine (R03471, EC 2.7.1.49). Catalysed by hydroxymethylpyrimidine/phosphomethylpyrimidine kinase: Rcas_1317, Rcas_4126.
Step 3: 4-Amino-2-methyl-5-(phosphooxymethyl)pyrimidine => 4-Amino-5-hydroxymethyl-2-methylpyrimidine diphosphate. ATP + 4-Amino-2-methyl-5-(phosphooxymethyl)pyrimidine <=> ADP + 4-Amino-5-hydroxymethyl-2-methylpyrimidine diphosphate (R04509, EC 2.7.4.7). Catalysed by hydroxymethylpyrimidine/phosphomethylpyrimidine kinase: Rcas_1317, Rcas_4126.
Step 4: 4-Amino-5-hydroxymethyl-2-methylpyrimidine diphosphate + 4-Methyl-5-(2-phosphooxyethyl)thiazole => Thiamin monophosphate. 4-Amino-5-hydroxymethyl-2-methylpyrimidine diphosphate + 4-Methyl-5-(2-phosphooxyethyl)thiazole <=> Diphosphate + Thiamin monophosphate (R03223, EC 2.5.1.3). Catalysed by thiamine-phosphate pyrophosphorylase: Rcas_4121.

## Further reactions
* 4-Amino-5-hydroxymethyl-2-methylpyrimidine diphosphate + 2-(2-Carboxy-4-methylthiazol-5-yl)ethyl phosphate => Thiamin monophosphate. 4-Amino-5-hydroxymethyl-2-methylpyrimidine diphosphate + 2-(2-Carboxy-4-methylthiazol-5-yl)ethyl phosphate <=> Thiamin monophosphate + Diphosphate + CO2 (R10712, EC 2.5.1.3). Catalysed by thiamine-phosphate pyrophosphorylase: Rcas_4121.
* Thiamin monophosphate => Thiamine. Thiamin monophosphate + H2O <=> Thiamine + Orthophosphate (R02135, EC 3.1.3.1, 3.1.3.100). Catalysed by alkaline phosphatase: Rcas_3268; ribosome biogenesis GTPase / thiamine phosphate phosphatase: Rcas_2354.
* Thiamine => Thiamin diphosphate. ATP + Thiamine <=> AMP + Thiamin diphosphate (R00619, EC 2.7.6.2). Catalysed by thiamine pyrophosphokinase: Rcas_3607.
* Thiamin diphosphate => Thiamin monophosphate. Thiamin diphosphate + H2O <=> Thiamin monophosphate + Orthophosphate (R00615, EC 3.6.1.-). Catalysed by ribosome biogenesis GTPase / thiamine phosphate phosphatase: Rcas_2354.
* Thiamin diphosphate => Thiamin triphosphate. Thiamin diphosphate + ADP <=> Thiamin triphosphate + AMP (R11319, EC 2.7.4.3). Catalysed by adenylate kinase: Rcas_3396, Rcas_4005.
* Thiamine => 4-Amino-5-hydroxymethyl-2-methylpyrimidine + 5-(2-Hydroxyethyl)-4-methylthiazole. Thiamine + H2O <=> 4-Amino-5-hydroxymethyl-2-methylpyrimidine + 5-(2-Hydroxyethyl)-4-methylthiazole + H+ (R02133, EC 3.5.99.2). Catalysed by thiaminase (transcriptional activator TenA): Rcas_1431.
* 4-Amino-5-aminomethyl-2-methylpyrimidine => 4-Amino-5-hydroxymethyl-2-methylpyrimidine. 4-Amino-5-aminomethyl-2-methylpyrimidine + H2O <=> 4-Amino-5-hydroxymethyl-2-methylpyrimidine + Ammonia (R09993, EC 3.5.99.2). Catalysed by thiaminase (transcriptional activator TenA): Rcas_1431.
* [Enzyme]-cysteine + L-Cysteine => [Enzyme]-S-sulfanylcysteine. [Enzyme]-cysteine + L-Cysteine <=> [Enzyme]-S-sulfanylcysteine + L-Alanine (R07460, EC 2.8.1.7). Catalysed by cysteine desulfurase: Rcas_4262.

## Modules complete in this genome
* Thiamine salvage pathway, HMP/HET => TMP (M00899)
